Organism: Gulbenkiania mobilis. Proteins placed by automatic annotation (unreviewed entries).

Sub-pathway: chorismate from D-erythrose 4-phosphate and phosphoenolpyruvate
Step 1 of 7: 3-deoxy-7-phosphoheptulonate synthase (EC 2.5.1.54). Genes: Ga0061063_1545 (A0A0K6GWC9)
  D-erythrose 4-phosphate + phosphoenolpyruvate + H2O = 7-phospho-2-dehydro-3-deoxy-D-arabino-heptonate + phosphate [RHEA:14717]
Step 2 of 7: 3-dehydroquinate synthase (EC 4.2.3.4). Genes: aroB (Ga0061063_0676, A0A0K6GST4)
  7-phospho-2-dehydro-3-deoxy-D-arabino-heptonate = 3-dehydroquinate + phosphate [RHEA:21968]
Step 3 of 7: 3-dehydroquinate dehydratase (EC 4.2.1.10). Genes: aroQ (Ga0061063_2312, A0A0K6H2L6)
  3-dehydroquinate = 3-dehydroshikimate + H2O [RHEA:21096]
Step 4 of 7: shikimate dehydrogenase (NADP(+)) (EC 1.1.1.25). Genes: aroE (Ga0061063_0390, A0A0K6GSL8)
  shikimate + NADP(+) = 3-dehydroshikimate + NADPH + H(+) [RHEA:17737]
Step 5 of 7: shikimate kinase (EC 2.7.1.71). Genes: aroK (Ga0061063_0675, A0A0K6GTF8)
  shikimate + ATP = 3-phosphoshikimate + ADP + H(+) [RHEA:13121]
Step 6 of 7: 3-phosphoshikimate 1-carboxyvinyltransferase (EC 2.5.1.19). Genes: aroA (Ga0061063_0260, A0A0K6GS86)
  3-phosphoshikimate + phosphoenolpyruvate = 5-O-(1-carboxyvinyl)-3-phosphoshikimate + phosphate [RHEA:21256]
Step 7 of 7: chorismate synthase (EC 4.2.3.5). Genes: aroC (Ga0061063_2730, A0A0K6H711)
  5-O-(1-carboxyvinyl)-3-phosphoshikimate = chorismate + phosphate [RHEA:21020]

Pathway: chorismate biosynthesis (metabolic intermediate biosynthesis) in Gulbenkiania mobilis.
